Molybdopterin biosynthesis in Raphanus sativus

Class: Cofactor biosynthesis. Proteins placed by automatic annotation (unreviewed entries).

Member: molybdopterin synthase (EC 2.8.1.12). Genes: LOC108812686 (A0A6J0JXT4), LOC108854214 (A0A6J0NFB1)
  2 [molybdopterin-synthase sulfur-carrier protein]-C-terminal-Gly-aminoethanethioate + cyclic pyranopterin phosphate + H2O = molybdopterin + 2 [molybdopterin-synthase sulfur-carrier protein]-C-terminal Gly-Gly + 2 H(+) [RHEA:26333]
Member: molybdopterin molybdotransferase (EC 2.10.1.1); molybdopterin adenylyltransferase (EC 2.7.7.75). Genes: LOC108847884 (A0A6J0MWC5)
  adenylyl-molybdopterin + molybdate = Mo-molybdopterin + AMP + H(+) [RHEA:35047]
  molybdopterin + ATP + H(+) = adenylyl-molybdopterin + diphosphate [RHEA:31331]
Member: molybdopterin-synthase adenylyltransferase (EC 2.7.7.80); molybdopterin synthase sulfurtransferase (EC 2.8.1.11). Genes: LOC108828121 (A0A6J0LC24)
  [molybdopterin-synthase sulfur-carrier protein]-C-terminal Gly-Gly + ATP + H(+) = [molybdopterin-synthase sulfur-carrier protein]-C-terminal Gly-Gly-AMP + diphosphate [RHEA:43616]
  [molybdopterin-synthase sulfur-carrier protein]-C-terminal Gly-Gly-AMP + S-sulfanyl-L-cysteinyl-[cysteine desulfurase] + AH2 = [molybdopterin-synthase sulfur-carrier protein]-C-terminal-Gly-aminoethanethioate + L-cysteinyl-[cysteine desulfurase] + A + AMP + 2 H(+) [RHEA:48612]
Member: GTP 3',8-cyclase (EC 4.1.99.22). Genes: LOC108844330 (A0A6J0MKQ8), LOC108844337 (A0A6J0MNJ5)
  GTP + AH2 + S-adenosyl-L-methionine = (8S)-3',8-cyclo-7,8-dihydroguanosine 5'-triphosphate + 5'-deoxyadenosine + L-methionine + A + H(+) [RHEA:49576]
Member: cyclic pyranopterin monophosphate synthase (EC 4.6.1.17). Genes: LOC108857480 (A0A6J0NTC7)
  (8S)-3',8-cyclo-7,8-dihydroguanosine 5'-triphosphate = cyclic pyranopterin phosphate + diphosphate [RHEA:49580]
Other members. Genes: LOC108825634 (A0A6J0L2T7), LOC108839901 (A0A6J0M884)
